# Inositol phosphate metabolism - Yersinia intermedia
KEGG pathway yin00562
Organism: Yersinia intermedia (Prokaryotes > Bacteria > Enterobacteria > Yersinia)
Projected from a reference pathway through KEGG orthologs, so not all of it need apply to this organism.
Class: Metabolism > Carbohydrate metabolism

Reactions:
- 1D-myo-Inositol 3-phosphate => myo-Inositol. 1D-myo-Inositol 3-phosphate + H2O <=> myo-Inositol + Orthophosphate (R01187, EC 3.1.3.25). Catalysed by myo-inositol-1(or 4)-monophosphatase: suhB (CH53_649).
- Inositol 1-phosphate => myo-Inositol. Inositol 1-phosphate + H2O <=> myo-Inositol + Orthophosphate (R01185, EC 3.1.3.25). Catalysed by myo-inositol-1(or 4)-monophosphatase: suhB.
- myo-Inositol <=> 2,4,6/3,5-Pentahydroxycyclohexanone. myo-Inositol + NAD+ <=> 2,4,6/3,5-Pentahydroxycyclohexanone + NADH + H+ (R01183, EC 1.1.1.18). Catalysed by myo-inositol 2-dehydrogenase / D-chiro-inositol 1-dehydrogenase: CH53_1593.
- 2,4,6/3,5-Pentahydroxycyclohexanone <=> 3D-3,5/4-Trihydroxycyclohexane-1,2-dione. 2,4,6/3,5-Pentahydroxycyclohexanone <=> 3D-3,5/4-Trihydroxycyclohexane-1,2-dione + H2O (R02782, EC 4.2.1.44). Catalysed by inosose dehydratase: iolE (CH53_1592).
- 3D-3,5/4-Trihydroxycyclohexane-1,2-dione => 5-Deoxy-D-glucuronate. 3D-3,5/4-Trihydroxycyclohexane-1,2-dione + H2O <=> 5-Deoxy-D-glucuronate (R08603, EC 3.7.1.22). Catalysed by 3D-(3,5/4)-trihydroxycyclohexane-1,2-dione acylhydrolase (decyclizing): iolD (CH53_1594).
- 5-Deoxy-D-glucuronate <=> 2-Deoxy-5-keto-D-gluconic acid (R08503, EC 5.3.1.30). Catalysed by 5-deoxy-glucuronate isomerase: iolB (CH53_1597).
- 2-Deoxy-5-keto-D-gluconic acid => 2-Deoxy-5-keto-D-gluconic acid 6-phosphate. 2-Deoxy-5-keto-D-gluconic acid + ATP <=> 2-Deoxy-5-keto-D-gluconic acid 6-phosphate + ADP (R05661, EC 2.7.1.92). Catalysed by 5-dehydro-2-deoxygluconokinase: iolC (CH53_1595).
- 3-Oxopropanoate => Acetyl-CoA. 3-Oxopropanoate + CoA + NAD+ <=> Acetyl-CoA + CO2 + NADH + H+ (R00705, EC 1.2.1.18, 1.2.1.27). Catalysed by malonate-semialdehyde dehydrogenase (acetylating) / methylmalonate-semialdehyde dehydrogenase: mmsA (CH53_1598).
- 3-Oxopropanoate => Acetyl-CoA. 3-Oxopropanoate + CoA + NADP+ <=> Acetyl-CoA + CO2 + NADPH + H+ (R00706, EC 1.2.1.18). Catalysed by malonate-semialdehyde dehydrogenase (acetylating) / methylmalonate-semialdehyde dehydrogenase: mmsA.
- Glycerone phosphate => D-Glyceraldehyde 3-phosphate. D-Glyceraldehyde 3-phosphate <=> Glycerone phosphate (R01015, EC 5.3.1.1). Catalysed by triosephosphate isomerase (TIM): tpiA (CH53_1889).
- myo-Inositol 4-phosphate => myo-Inositol. myo-Inositol 4-phosphate + H2O <=> myo-Inositol + Orthophosphate (R01186, EC 3.1.3.25). Catalysed by myo-inositol-1(or 4)-monophosphatase: suhB.
- Phytic acid => Inositol 1,2,3,5,6-pentakisphosphate. Phytic acid + H2O <=> Inositol 1,2,3,5,6-pentakisphosphate + Orthophosphate (R03372, EC 3.1.3.26). Catalysed by 4-phytase / acid phosphatase: appA (CH53_3517).
- 1D-chiro-Inositol <=> 1-Keto-D-chiro-inositol. 1D-chiro-Inositol + NAD+ <=> 1-Keto-D-chiro-inositol + NADH + H+ (R09951, EC 1.1.1.369). Catalysed by myo-inositol 2-dehydrogenase / D-chiro-inositol 1-dehydrogenase: CH53_1593.
- 1-Keto-D-chiro-inositol <=> 2,4,6/3,5-Pentahydroxycyclohexanone (R09952, EC 5.3.99.11). Catalysed by 2-keto-myo-inositol isomerase: CH53_1599.

Compounds on the reference map, across all species:
Acetyl-CoA; D-Glucose 6-phosphate; Glycerone phosphate; D-Glyceraldehyde 3-phosphate; myo-Inositol; D-Glucuronate; 3-Oxopropanoate; D-Tagaturonate; 1,2-Diacyl-sn-glycerol; 2,4,6/3,5-Pentahydroxycyclohexanone; Inositol 1-phosphate; 1-Phosphatidyl-D-myo-inositol; Phytic acid; 1D-myo-Inositol 1,4-bisphosphate; 1D-myo-Inositol 1,3,4-trisphosphate; D-myo-Inositol 1,4,5-trisphosphate; 1D-myo-Inositol 1,3,4,5-tetrakisphosphate; 1-Phosphatidyl-1D-myo-inositol 4-phosphate; 1D-myo-Inositol 1,3,4,5,6-pentakisphosphate; myo-Inositol 4-phosphate; D-Bornesitol; L-Bornesitol; 1D-myo-Inositol 3-phosphate; D-myo-Inositol 1,3-bisphosphate; D-myo-Inositol 3,4-bisphosphate; 3D-3,5/4-Trihydroxycyclohexane-1,2-dione; 1D-myo-Inositol 1,3,4,6-tetrakisphosphate; 1D-myo-Inositol 3,4,5,6-tetrakisphosphate; 1-Phosphatidyl-1D-myo-inositol 3-phosphate; D-myo-Inositol 1,2,4,5,6-pentakisphosphate; Inositol 1,2,3,5,6-pentakisphosphate; 1-Phosphatidyl-D-myo-inositol 4,5-bisphosphate; Phosphatidylinositol-3,4,5-trisphosphate; scyllo-Inositol; 2-Deoxy-5-keto-D-gluconic acid; 2-Deoxy-5-keto-D-gluconic acid 6-phosphate; 1-Phosphatidyl-1D-myo-inositol 3,4-bisphosphate; 1D-myo-Inositol 1,4,5,6-tetrakisphosphate; 1-Phosphatidyl-1D-myo-inositol 3,5-bisphosphate; 1-Phosphatidyl-1D-myo-inositol 5-phosphate; 5-Deoxy-D-glucuronate; CDP-1L-myo-inositol; Bis(1L-myo-inositol)-3,1'-phosphate 1-phosphate; 1D-chiro-Inositol; 1-Keto-D-chiro-inositol; 3-Dehydro-scyllo-inosose; 5-Dehydro-L-gluconate

Related pathways:
- Glycolysis / Gluconeogenesis; Citrate cycle (TCA cycle); Pentose and glucuronate interconversions; Glycerophospholipid metabolism
